Protein homeostasis > proteolysis > serine-type peptidase activities > S49-class plastidial protease (SppA)
Zea mays, MapMan bin assignment (PLAZA 5.0)

Identifier: 19.4.2.5
Parent bin: Protein homeostasis > proteolysis > serine-type peptidase activities

Genes assigned to this bin (1):
- LOC100279804 (putative signal peptide peptidase family protein)
